Gut microbiome atlas model msp_1236: Amino sugar and nucleotide sugar metabolism
Organism: unclassified Lachnoclostridium (metagenomic species pangenome msp_1236)
15 reactions.
The model file names no subsystems; reactions are grouped by the subsystem or pathway that their identifiers have in BiGG, VMH, KEGG or MetaCyc, so a group may be only a fragment of its pathway.

1. CTP:N-acylneuraminate cytidylyltransferase (rxn00827), EC 2.7.7.43
   CTP + Neu5Ac -> PPi + CMP-N-acetylneuraminate  (cytosol)

2. D-Glucosamine 1-phosphate 1,6-phosphomutase (rxn01485), EC 5.4.2.10, 5.4.2.2
   D-Glucosamine1-phosphate <-> D-Glucosamine phosphate  (cytosol)

3. CDPglucose 4,6-hydro-lyase (rxn01750), EC 4.2.1.45
   CDP-glucose -> H2O + CDP-4-dehydro-6-deoxy-D-glucose  (cytosol)

4. CDP-4-dehydro-3,6-dideoxy-D-glucose:NAD+ 3-oxydoreductase (rxn02432), EC 1.17.1.1
   NADH + H+ + CDP-4-dehydro-6-deoxy-D-glucose -> H2O + NAD + CDP-4-dehydro-3,6-dideoxy-D-glucose  (cytosol)

5. CDP-4-dehydro-3,6-dideoxy-D-glucose:NADP+ 3-oxydoreductase (rxn02433), EC 1.17.1.1
   NADPH + H+ + CDP-4-dehydro-6-deoxy-D-glucose -> H2O + NADP + CDP-4-dehydro-3,6-dideoxy-D-glucose  (cytosol)

6. CTP:N-acylneuraminate cytidylyltransferase (rxn02943), EC 2.7.7.43
   CTP + NeuNGc -> PPi + CMP-NeuNGc  (cytosol)

7. Acetyl-CoA:D-glucosamine-1-phosphate N-acetyltransferase (rxn03638), EC 2.3.1.157, 2.3.1.4
   Acetyl-CoA + D-Glucosamine1-phosphate -> CoA + H+ + N-Acetyl-D-glucosamine1-phosphate  (cytosol)

8. UTP:N-acetyl-alpha-D-glucosamine-1-phosphate uridylyltransferase (rxn00293), EC 2.7.7.23
   UTP + N-Acetyl-D-glucosamine1-phosphate <-> PPi + UDP-N-acetylglucosamine  (cytosol)

9. UDP-N-acetyl-D-glucosamine 2-epimerase (rxn00297), EC 5.1.3.14
   UDP-N-acetylglucosamine <-> UDP-N-acetyl-D-mannosamine  (cytosol)

10. rxn01953, EC 3.1.4.-, 5.1.3.14
   H2O + UDP-N-acetyl-D-mannosamine -> UDP + N-Acetyl-D-mannosamine  (cytosol)

11. Phosphoenolpyruvate:UDP-N-acetyl-D-glucosamine (rxn00461), EC 2.5.1.7
   UDP-N-acetylglucosamine + Phosphoenolpyruvate <-> Phosphate + H+ + UDP-N-acetylglucosamine enolpyruvate  (cytosol)

12. UDP-N-acetylmuramate:NADP+ oxidoreductase (rxn02284), EC 1.1.1.158
   NADH + H+ + UDP-N-acetylglucosamine enolpyruvate -> NAD + UDP-MurNAc  (cytosol)

13. UDP-N-acetylmuramate:NADP+ oxidoreductase (rxn02285), EC 1.1.1.158
   NADPH + H+ + UDP-N-acetylglucosamine enolpyruvate -> NADP + UDP-MurNAc  (cytosol)

14. Protein-N(pai)-phosphohistidine:sugar N(pai)-phosphotransferase (rxn06883), EC 2.7.1.69
   H+ + N-Acetyl-D-glucosamine + Protein N-pros-phosphohistidine -> N-Acetyl-D-glucosamine 6-phosphate + Protein histidine  (cytosol)

15. N-Acetyl-D-glucosamine-6-phosphate amidohydrolase (rxn01484), EC 3.5.1.25
   H2O + N-Acetyl-D-glucosamine 6-phosphate -> Acetate + D-Glucosamine phosphate  (cytosol)